Mycolic acid biosynthesis in Streptomyces morookaense

Class: Lipid metabolism. Proteins placed by automatic annotation (unreviewed entries).

Member: enoyl-[acyl-carrier-protein] reductase (NADH) (EC 1.3.1.9). Genes: fabI (HG542_26725, A0A7Y7E9L7)
  a 2,3-saturated acyl-[ACP] + NAD(+) = a (2E)-enoyl-[ACP] + NADH + H(+) [RHEA:10240]
